# Predicted complex CAMSAP2-CENPE-MAP3K15-PKN1 and others
Organism: Homo sapiens
Complex Portal accession: CPX-14078

Components:
- SYCE3 (Synaptonemal complex central element protein 3, UniProt A1L190)
- CENPE (Centromere-associated protein E, UniProt Q02224)
- CAMSAP2 (Calmodulin-regulated spectrin-associated protein 2, UniProt Q08AD1)
- PKN1 (Serine/threonine-protein kinase N1, UniProt Q16512)
- MAP3K15 (Mitogen-activated protein kinase kinase kinase 15, UniProt Q6ZN16)

hu.MAP: huMAP3_00834.1
Evidence: machine learning method evidence used in automatic assertion (ECO:0008004)